Serine biosynthesis in Oceanisphaera profunda SM1222

Genome GCF_002157895.1 (Gammaproteobacteria); 4 of 4 orthologous groups present.

- SerA, Phosphoglycerate dehydrogenase (COG0111; EC 1.1.1.95): CBP31_RS02665 (WP_087034754.1, 409 aa), CBP31_RS05250 (WP_087038630.1, 317 aa), CBP31_RS10755 (WP_087037177.1, 314 aa), CBP31_RS14555 (WP_087038379.1, 376 aa)
  (2R)-3-phosphoglycerate + NAD(+) = 3-phosphooxypyruvate + NADH + H(+)
- SerC, Phosphoserine aminotransferase (COG1932; EC 2.6.1.52): CBP31_RS01880 (WP_087034616.1, 361 aa)
  (1) O-phospho-L-serine + 2-oxoglutarate = 3-phosphooxypyruvate + L-glutamate. (2) 4-(phosphooxy)-L-threonine + 2-oxoglutarate = (R)-3-hydroxy-2-oxo-4-phosphooxybutanoate + L-glutamate
- SerB, Phosphoserine phosphatase (COG0560; EC 3.1.3.3): CBP31_RS05295 (WP_087035199.1, 340 aa), CBP31_RS10700 (WP_169713020.1, 325 aa), CBP31_RS14040 (WP_087038287.1, 216 aa)
  (1) O-phospho-L-serine + H2O = L-serine + phosphate. (2) O-phospho-D-serine + H2O = D-serine + phosphate
- GlyA, Glycine/serine hydroxymethyltransferase (COG0112; EC 2.1.2.1): CBP31_RS11755 (WP_087037483.1, 417 aa)
  (6R)-5,10-methylene-5,6,7,8-tetrahydrofolate + glycine + H2O = (6S)-5,6,7,8-tetrahydrofolate + L-serine
